Lysine degradation - Tessaracoccus flavus
KEGG pathway tfl00310
Organism: Tessaracoccus flavus (Prokaryotes > Bacteria > Actinomycetota > Tessaracoccus)
Derived from the reference map by orthology, which does not show that the pathway is active here.
Class: Metabolism > Amino acid metabolism

Reactions
* 5-Oxopentanoate <=> Glutarate. 5-Oxopentanoate + NAD+ + H2O <=> Glutarate + NADH + H+ (R02401, EC 1.2.1.20). Catalysed by succinate-semialdehyde dehydrogenase / glutarate-semialdehyde dehydrogenase: RPIT_12765.
* Acetoacetyl-CoA => Acetyl-CoA. 2 Acetyl-CoA <=> CoA + Acetoacetyl-CoA (R00238, EC 2.3.1.9). Catalysed by acetyl-CoA C-acetyltransferase: RPIT_01925.
* Enzyme N6-(dihydrolipoyl)lysine => Enzyme N6-(lipoyl)lysine. Enzyme N6-(dihydrolipoyl)lysine + NAD+ <=> Enzyme N6-(lipoyl)lysine + NADH + H+ (R07618, EC 1.8.1.4). Catalysed by dihydrolipoyl dehydrogenase: RPIT_03585, RPIT_05955, RPIT_11435.
